# Glutathione metabolism - Mycolicibacterium poriferae
KEGG pathway mpof00480
Organism: Mycolicibacterium poriferae (Prokaryotes > Bacteria > Actinomycetota > Mycolicibacterium)
Derived from the reference map by orthology, which does not show that the pathway is active here.
Class: Metabolism > Metabolism of other amino acids

## Reactions
L-Glutamate => gamma-L-Glutamyl-L-cysteine. ATP + L-Glutamate + L-Cysteine <=> ADP + Orthophosphate + gamma-L-Glutamyl-L-cysteine (R00894, EC 6.3.2.2). Catalysed by glutamate---cysteine ligase: egtA (MPOR_01150); glutamate---cysteine ligase / carboxylate-amine ligase: MPOR_10780, MPOR_50460.
5-Oxoproline => L-Glutamate. ATP + 5-Oxoproline + 2 H2O <=> ADP + Orthophosphate + L-Glutamate (R00251, EC 3.5.2.9). Catalysed by 5-oxoprolinase (ATP-hydrolysing) subunit A: MPOR_54210.
NADPH + Glutathione disulfide => NADP+ + Glutathione. 2 Glutathione + NADP+ <=> Glutathione disulfide + NADPH + H+ (R00115, EC 1.8.1.7). Catalysed by glutathione reductase (NADPH): MPOR_55230.
Glutathione => Glutathione disulfide. Hydrogen peroxide + 2 Glutathione <=> Glutathione disulfide + 2 H2O (R00274, EC 1.11.1.9). Catalysed by glutathione peroxidase: MPOR_52390.
Glutathione => Cys-Gly + L-Glutamate. Glutathione + H2O <=> Cys-Gly + L-Glutamate (R00494, EC 3.4.19.13). Catalysed by gamma-glutamyltranspeptidase / glutathione hydrolase: MPOR_16190.
Cys-Gly => Glycine + L-Cysteine. Cys-Gly + H2O <=> L-Cysteine + Glycine (R00899, EC 3.4.11.1, 3.4.11.2). Catalysed by leucyl aminopeptidase: pepA (MPOR_38810); aminopeptidase N: pepN (MPOR_41920).
Glutathione + L-Amino acid => (5-L-Glutamyl)-L-amino acid + Cys-Gly. Glutathione + L-Amino acid <=> Cys-Gly + (5-L-Glutamyl)-L-amino acid (R01262, EC 2.3.2.2). Catalysed by gamma-glutamyltranspeptidase / glutathione hydrolase: MPOR_16190.
R-S-Glutathione => R-S-Cysteinylglycine + L-Glutamate. R-S-Glutathione + H2O <=> R-S-Cysteinylglycine + L-Glutamate (R03916, EC 2.3.2.2). Catalysed by gamma-glutamyltranspeptidase / glutathione hydrolase: MPOR_16190.
R-S-Cysteinylglycine => S-Substituted L-cysteine + Glycine. R-S-Cysteinylglycine + H2O <=> S-Substituted L-cysteine + Glycine (R04951, EC 3.4.11.1, 3.4.11.2). Catalysed by leucyl aminopeptidase: pepA; aminopeptidase N: pepN.
NADP+ => NADPH. Isocitrate + NADP+ <=> 2-Oxoglutarate + CO2 + NADPH + H+ (R00267, EC 1.1.1.42). Catalysed by isocitrate dehydrogenase: MPOR_32780.
NADP+ => NADPH. 6-Phospho-D-gluconate + NADP+ <=> D-Ribulose 5-phosphate + CO2 + NADPH + H+ (R01528, EC 1.1.1.44). Catalysed by 6-phosphogluconate dehydrogenase: MPOR_05660, gnd (MPOR_33720).
NADP+ => NADPH. beta-D-Glucose 6-phosphate + NADP+ <=> D-Glucono-1,5-lactone 6-phosphate + NADPH + H+ (R02736, EC 1.1.1.363, 1.1.1.49). Catalysed by glucose-6-phosphate 1-dehydrogenase: zwf_1 (MPOR_09670), zwf_2 (MPOR_24270), zwf_3 (MPOR_30320).
